MapMan bin: Protein translocation > nucleus > nucleocytoplasmic transport > nuclear pore complex (NPC) > cytoplasmic filaments > nucleoporin (CG1)
Species: Lolium perenne
Database: MapMan bin assignment (PLAZA 5.0)
Identifier: 23.5.1.1.7.2
Parent bin: Protein translocation > nucleus > nucleocytoplasmic transport > nuclear pore complex (NPC) > cytoplasmic filaments

Genes assigned to this bin (1):
- V3.Lp_chr7_0.1G10388
